Organism: Pan troglodytes

Ligands in cell-cell communication lists:
S100A10: listed by ConnectomeDB2025; inferred from the human pair; PMID 19211900

Receptor: HTR1B
Protein name: 5-hydroxytryptamine receptor 1B